Pentose phosphate pathway in Euhalothece natronophila Z-M001

Genome GCF_007904085.1 (Cyanobacteriota); 7 of 8 orthologous groups present.

- Zwf, Glucose-6-phosphate dehydrogenase (COG0364; EC 1.1.1.49): FRE64_RS13460 (WP_146296700.1, 509 aa)
  D-glucose 6-phosphate + NADP(+) = 6-phospho-D-glucono-1,5-lactone + NADPH + H(+)
- Pgl, 6-phosphogluconolactonase (COG0363; EC 3.1.1.31): FRE64_RS05420 (WP_146295016.1, 239 aa)
  6-phospho-D-glucono-1,5-lactone + H2O = 6-phospho-D-gluconate + H(+)
- Gnd, 6-phosphogluconate dehydrogenase (COG0362; EC 1.1.1.44): FRE64_RS01410 (WP_146294327.1, 477 aa)
  6-phospho-D-gluconate + NADP(+) = D-ribulose 5-phosphate + CO2 + NADPH
- Rpe, Ribulose-5-phosphate 3-epimerase (COG0036; EC 5.1.3.1): FRE64_RS08695 (WP_146295618.1, 231 aa)
  D-ribulose 5-phosphate = D-xylulose 5-phosphate
- RpiA, Ribose 5-phosphate isomerase A (COG0120; EC 5.3.1.6): FRE64_RS12980 (WP_146296614.1, 235 aa)
  aldehydo-D-ribose 5-phosphate = D-ribulose 5-phosphate
- TktA, Transketolase (COG0021; EC 2.2.1.1): FRE64_RS10035 (WP_146295943.1, 672 aa)
  D-sedoheptulose 7-phosphate + D-glyceraldehyde 3-phosphate = aldehydo-D-ribose 5-phosphate + D-xylulose 5-phosphate
- TalB, Transaldolase (COG0176; EC 2.2.1.2): FRE64_RS13455 (WP_146296699.1, 384 aa)
  D-sedoheptulose 7-phosphate + D-glyceraldehyde 3-phosphate = D-erythrose 4-phosphate + beta-D-fructose 6-phosphate
Not found in this genome: RpiB (COG0698)
